Organism: Metabacillus mangrovi. Proteins placed by automatic annotation (unreviewed entries).

Sub-pathway: 2-amino-4-hydroxy-6-hydroxymethyl-7,8-dihydropteridine diphosphate from 7,8-dihydroneopterin triphosphate
Step 3 of 4: dihydroneopterin aldolase (EC 4.1.2.25). Genes: folB (GKZ89_17655, A0A7X2V5W2)
  7,8-dihydroneopterin = 6-hydroxymethyl-7,8-dihydropterin + glycolaldehyde [RHEA:10540]
Step 4 of 4: 2-amino-4-hydroxy-6-hydroxymethyldihydropteridine diphosphokinase (EC 2.7.6.3). Genes: folK (GKZ89_17650, A0A7X2S8M6)
  6-hydroxymethyl-7,8-dihydropterin + ATP = (7,8-dihydropterin-6-yl)methyl diphosphate + AMP + H(+) [RHEA:11412]

Sub-pathway: 7,8-dihydrofolate from 2-amino-4-hydroxy-6-hydroxymethyl-7,8-dihydropteridine diphosphate and 4-aminobenzoate
Step 1 of 2: dihydropteroate synthase (EC 2.5.1.15). Genes: folP (GKZ89_17660, A0A7X2V6N1)
  (7,8-dihydropterin-6-yl)methyl diphosphate + 4-aminobenzoate = 7,8-dihydropteroate + diphosphate [RHEA:19949]

Sub-pathway: 5,6,7,8-tetrahydrofolate from 7,8-dihydrofolate
Step 1 of 1: dihydrofolate reductase (EC 1.5.1.3). Genes: GKZ89_01555 (A0A7X2S1I6)
  (6S)-5,6,7,8-tetrahydrofolate + NADP(+) = 7,8-dihydrofolate + NADPH + H(+) [RHEA:15009]

Pathway: tetrahydrofolate biosynthesis (cofactor biosynthesis) in Metabacillus mangrovi.
